Organism: Streptomyces griseorubiginosus. Proteins placed by automatic annotation (unreviewed entries).

Sub-pathway: dUMP from dCTP
Step 1 of 1: dCTP deaminase (dUMP-forming) (EC 3.5.4.30). Genes: dcd (AQJ54_30525, A0A124HWU5)
  dCTP + 2 H2O = dUMP + NH4(+) + diphosphate [RHEA:19205]

Sub-pathway: dUMP from dCTP (dUTP route)
Step 2 of 2: dUTP diphosphatase (EC 3.6.1.23). Genes: dut (AQJ54_17930, A0A101S2R9)
  dUTP + H2O = dUMP + diphosphate + H(+) [RHEA:10248]

Pathway: dUMP biosynthesis (pyrimidine metabolism) in Streptomyces griseorubiginosus.
